A KEGG organism pathway
Organism: Candidatus Andeanibacterium colombiense (Prokaryotes > Bacteria > Alphaproteobacteria > Andeanibacterium)
Projected from a reference pathway through KEGG orthologs, so not all of it need apply to this organism.

## Reaction sequence 1
1) (S)-Malate <=> Pyruvate + CO2. (S)-Malate + NADP+ <=> Pyruvate + CO2 + NADPH + H+ (R00216, EC 1.1.1.40). Catalysed by malate dehydrogenase (oxaloacetate-decarboxylating)(NADP+): P0Y56_11605.
2) Pyruvate => Phosphoenolpyruvate. ATP + Pyruvate + Orthophosphate <=> AMP + Phosphoenolpyruvate + Diphosphate (R00206, EC 2.7.9.1). Catalysed by pyruvate, orthophosphate dikinase: ppdK (P0Y56_01910).

## Reaction sequence 2 (genes listed for only part of it)
1) CO2 + D-Ribulose 1,5-bisphosphate => 3-Phospho-D-glycerate. Reaction R00024. No gene is listed for this step.
2) 3-Phospho-D-glycerate => 3-Phospho-D-glyceroyl phosphate. ATP + 3-Phospho-D-glycerate <=> ADP + 3-Phospho-D-glyceroyl phosphate (R01512, EC 2.7.2.3). Catalysed by phosphoglycerate kinase: P0Y56_02515.
3) 3-Phospho-D-glyceroyl phosphate => D-Glyceraldehyde 3-phosphate. D-Glyceraldehyde 3-phosphate + Orthophosphate + NAD+ <=> 3-Phospho-D-glyceroyl phosphate + NADH + H+ (R01061, EC 1.2.1.12). Catalysed by glyceraldehyde 3-phosphate dehydrogenase (phosphorylating): gap (P0Y56_02520).
4) D-Glyceraldehyde 3-phosphate <=> Glycerone phosphate (R01015, EC 5.3.1.1). Catalysed by triosephosphate isomerase (TIM): tpiA (P0Y56_01345).
5) D-Glyceraldehyde 3-phosphate + Glycerone phosphate => D-Fructose 1,6-bisphosphate. D-Fructose 1,6-bisphosphate <=> Glycerone phosphate + D-Glyceraldehyde 3-phosphate (R01068, EC 4.1.2.13). Catalysed by fructose-bisphosphate aldolase, class I: P0Y56_02510; fructose-bisphosphate aldolase, class II: P0Y56_05540.
6) D-Fructose 1,6-bisphosphate => D-Fructose 6-phosphate. D-Fructose 1,6-bisphosphate + H2O <=> D-Fructose 6-phosphate + Orthophosphate (R00762, EC 3.1.3.11). Catalysed by fructose-1,6-bisphosphatase II / sedoheptulose-1,7-bisphosphatase: glpX (P0Y56_11520).
7) D-Fructose 6-phosphate + D-Glyceraldehyde 3-phosphate <=> D-Erythrose 4-phosphate + D-Xylulose 5-phosphate (R01067, EC 2.2.1.1). Catalysed by transketolase: tkt (P0Y56_02525).
8) D-Erythrose 4-phosphate + Glycerone phosphate => Sedoheptulose 1,7-bisphosphate. Sedoheptulose 1,7-bisphosphate <=> Glycerone phosphate + D-Erythrose 4-phosphate (R01829, EC 4.1.2.13). Catalysed by fructose-bisphosphate aldolase, class I: P0Y56_02510; fructose-bisphosphate aldolase, class II: P0Y56_05540.
9) From the product of step 7: D-Erythrose 4-phosphate + D-Fructose 6-phosphate => Sedoheptulose 7-phosphate + D-Glyceraldehyde 3-phosphate. Sedoheptulose 7-phosphate + D-Glyceraldehyde 3-phosphate <=> D-Erythrose 4-phosphate + D-Fructose 6-phosphate (R08575, EC 2.2.1.2). Catalysed by transaldolase: P0Y56_05430.
10) From the product of step 8: Sedoheptulose 1,7-bisphosphate => Sedoheptulose 7-phosphate. Sedoheptulose 1,7-bisphosphate + H2O <=> Sedoheptulose 7-phosphate + Orthophosphate (R01845, EC 3.1.3.11, 3.1.3.37). Catalysed by fructose-1,6-bisphosphatase II / sedoheptulose-1,7-bisphosphatase: glpX.
11) Sedoheptulose 7-phosphate + D-Glyceraldehyde 3-phosphate <=> D-Ribose 5-phosphate + D-Xylulose 5-phosphate (R01641, EC 2.2.1.1). Catalysed by transketolase: tkt.
12) D-Ribose 5-phosphate <=> D-Ribulose 5-phosphate (R01056, EC 5.3.1.6). Catalysed by ribose 5-phosphate isomerase B: rpiB (P0Y56_02165).
13) From the product of step 11: D-Xylulose 5-phosphate => D-Ribulose 5-phosphate. D-Ribulose 5-phosphate <=> D-Xylulose 5-phosphate (R01529, EC 5.1.3.1). Catalysed by ribulose-phosphate 3-epimerase: rpe (P0Y56_10255).
14) D-Ribulose 5-phosphate => D-Ribulose 1,5-bisphosphate. Reaction R01523. No gene is listed for this step.

## Further reactions
  Oxaloacetate => (S)-Malate. (S)-Malate + NAD+ <=> Oxaloacetate + NADH + H+ (R00342, EC 1.1.1.37). Catalysed by malate dehydrogenase: mdh (P0Y56_03620).
  Oxaloacetate => Phosphoenolpyruvate. ATP + Oxaloacetate <=> ADP + Phosphoenolpyruvate + CO2 (R00341, EC 4.1.1.49). Catalysed by phosphoenolpyruvate carboxykinase (ATP): P0Y56_04975.

The pathway described above: Carbon fixation in photosynthetic organisms - Candidatus Andeanibacterium colombiense
KEGG pathway acob00710
Class: Metabolism > Energy metabolism

## Modules complete in this genome
  CAM (Crassulacean acid metabolism), light (M00169)
